# Arginine biosynthesis - Oceanotoga sp. DSM 15011
KEGG pathway ocs00220
Organism: Oceanotoga sp. DSM 15011 (Prokaryotes > Bacteria > Thermotogota > Oceanotoga)
Derived from the reference map by orthology, which does not show that the pathway is active here.
Only part of this genome's gene assignments is listed here.
Class: Metabolism > Amino acid metabolism

## Reactions
- Ammonia => L-Glutamine. ATP + L-Glutamate + Ammonia <=> ADP + Orthophosphate + L-Glutamine (R00253, EC 6.3.1.2). Catalysed by glutamine synthetase: glnA (OF820_03745).
- Carbamoyl phosphate => L-Citrulline. Carbamoyl phosphate + L-Ornithine <=> Orthophosphate + L-Citrulline (R01398, EC 2.1.3.3). Catalysed by ornithine carbamoyltransferase: argF (OF820_09975).
- L-Glutamate <=> Ammonia. L-Glutamate + NAD+ + H2O <=> 2-Oxoglutarate + Ammonia + NADH + H+ (R00243, EC 1.4.1.3). Catalysed by glutamate dehydrogenase (NAD(P)+): OF820_12905.
- Ammonia <=> Carbamoyl phosphate. ATP + Ammonia + HCO3- <=> ADP + Carbamoyl phosphate + H2O (R00150, EC 2.7.2.2). Catalysed by carbamate kinase: arcC (OF820_09970).
- L-Glutamate <=> Ammonia. L-Glutamate + NADP+ + H2O <=> 2-Oxoglutarate + Ammonia + NADPH + H+ (R00248, EC 1.4.1.3). Catalysed by glutamate dehydrogenase (NAD(P)+): OF820_12905.
- L-Arginine <=> L-Citrulline. L-Arginine + H2O <=> L-Citrulline + Ammonia (R00552, EC 3.5.3.6). Catalysed by arginine deiminase: arcA (OF820_09980).
- L-Glutamine => Ammonia. L-Glutamine + H2O <=> L-Glutamate + Ammonia (R00256, EC 3.5.1.2). Catalysed by phosphoribosylformylglycinamidine synthase subunit PurQ / glutaminase: purQ (OF820_13510).
- 2-Oxoglutarate => L-Glutamate. L-Aspartate + 2-Oxoglutarate <=> Oxaloacetate + L-Glutamate (R00355, EC 2.6.1.1). Catalysed by aspartate aminotransferase: OF820_12840, aspC (OF820_13285).
